MapMan bin: Vesicle trafficking > post-Golgi trafficking > coat protein recruiting > ARF-GTPase guanyl-nucleotide exchange
Species: Salvia bowleyana
Database: MapMan bin assignment (PLAZA 5.0)
Identifier: 22.3.2.2
Parent bin: Vesicle trafficking > post-Golgi trafficking > coat protein recruiting
Child terms with annotated genes: Vesicle trafficking > post-Golgi trafficking > coat protein recruiting > ARF-GTPase guanyl-nucleotide exchange > ARF-GEF factor (GBF) (3); Vesicle trafficking > post-Golgi trafficking > coat protein recruiting > ARF-GTPase guanyl-nucleotide exchange > ARF-GEF factor (BIG) (6)

Vesicle trafficking > post-Golgi trafficking > coat protein recruiting > ARF-GTPase guanyl-nucleotide exchange > ARF-GEF factor (GBF) (3):
SalBow1G3759, SalBow2G3514, SalBow7G0484

Vesicle trafficking > post-Golgi trafficking > coat protein recruiting > ARF-GTPase guanyl-nucleotide exchange > ARF-GEF factor (BIG) (6):
SalBow5G4354 SalBow3G2418 SalBow1G1474 SalBow5G3559 SalBow5G2253 SalBow5G0378
